Pathway: Polyketide sugar unit biosynthesis - Paenibacillus psychroresistens
KEGG pathway ppsc00523
Organism: Paenibacillus psychroresistens (Prokaryotes > Bacteria > Bacilli > Paenibacillus)
Derived from the reference map by orthology, which does not show that the pathway is active here.
Class: Metabolism > Metabolism of terpenoids and polyketides

dTDP-L-Rha biosynthesis, Glc-1P => dTDP-L-Rha (module M00793, complete in this genome)
Step 1: D-Glucose 1-phosphate => dTDP-glucose. dTTP + D-Glucose 1-phosphate <=> Diphosphate + dTDP-glucose (R02328, EC 2.7.7.24). Catalysed by glucose-1-phosphate thymidylyltransferase: EHS13_28120.
Step 2: dTDP-glucose => dTDP-4-oxo-6-deoxy-D-glucose. dTDP-glucose <=> dTDP-4-oxo-6-deoxy-D-glucose + H2O (R06513, EC 4.2.1.46). Catalysed by dTDP-glucose 4,6-dehydratase: rfbB (EHS13_28100).
Step 3: dTDP-4-oxo-6-deoxy-D-glucose <=> dTDP-4-dehydro-beta-L-rhamnose (R06514, EC 5.1.3.13). Catalysed by dTDP-4-dehydrorhamnose 3,5-epimerase: rfbC (EHS13_08795), rfbC (EHS13_28115).
Step 4: dTDP-4-dehydro-beta-L-rhamnose => dTDP-L-rhamnose. dTDP-L-rhamnose + NADP+ <=> dTDP-4-dehydro-beta-L-rhamnose + NADPH + H+ (R02777, EC 1.1.1.133). Catalysed by dTDP-4-dehydrorhamnose reductase: EHS13_00605, rfbD (EHS13_28095), EHS13_17300.

Compounds on the reference map, across all species
D-Glucose 1-phosphate; dTDP-4-dehydro-beta-L-rhamnose; dTDP-glucose; dTDP-6-deoxy-beta-L-talose; dTDP-L-rhamnose; dTDP-4-amino-4,6-dideoxy-D-glucose; dTDP-D-glucuronate; dTDP-3,4-dioxo-2,6-dideoxy-D-glucose; dTDP-D-fucose; dTDP-4-dimethylamino-4,6-dideoxy-5-C-methyl-D-allose; dTDP-4-oxo-5-C-methyl-L-rhamnose; dTDP-4-amino-4,6-dideoxy-5-C-methyl-D-allose; dTDP-4-oxo-6-deoxy-D-glucose; dTDP-3-oxo-6-deoxy-D-glucose; dTDP-3-oxo-4,6-dideoxy-D-glucose; dTDP-3-amino-3,4,6-trideoxy-D-glucose; dTDP-D-desosamine; dTDP-6-deoxy-D-allose; dTDP-3-methyl-4-oxo-2,6-dideoxy-L-allose; dTDP-L-mycarose; Maltol; dTDP-L-megosamine; dTDP-L-olivose; dTDP-L-oleandrose; dTDP-4-oxo-2,6-dideoxy-D-glucose; dTDP-3-amino-3,6-dideoxy-D-glucose; dTDP-4-oxo-6-deoxy-D-allose; dTDP-4-oxo-2,6-dideoxy-L-mannose; dTDP-4-oxo-2,6-dideoxy-D-allose; dTDP-D-mycaminose; dTDP-3-amino-2,3,6-trideoxy-4-keto-D-glucose; dTDP-5-dimethyl-L-lyxose; dTDP-3-oxo-2,6-dideoxy-D-glucose; dTDP-2,6-dideoxy-D-kanosamine; dTDP-D-angolosamine; dTDP-4-oxo-2,3,6-trideoxy-D-glucose; dTDP-4-amino-2,3,4,6-tetradeoxy-D-glucose; dTDP-D-forosamine; dTDP-3-methyl-4-oxo-2,6-dideoxy-D-glucose; dTDP-3-amino-3,6-dideoxy-alpha-D-galactopyranose; dTDP-3-dimethylamino-3,6-dideoxy-alpha-D-galactopyranose; dTDP-3-dehydro-6-deoxy-alpha-D-galactopyranose; dTDP-3-acetamido-3,6-dideoxy-alpha-D-galactopyranose; dTDP-alpha-D-fucofuranose; dTDP-3-O-methyl-4-oxo-2,6-dideoxy-L-mannose; dTDP-3-N,N-dimethylamino-2,3,6-trideoxy-4-keto-D-glucose; dTDP-3-N,N-dimethylamino-4-oxo-2,3,6-trideoxy-L-allose; dTDP-4-hydroxyamino-4,6-dideoxy-alpha-D-glucose; dTDP-4-deoxy-4-thio-alpha-D-digitoxose; dTDP-3-O-methyl-beta-L-rhamnose; dTDP-4-oxo-alpha-D-xylose; dTDP-4-oxo-2-deoxy-alpha-D-pentos-2-ene; dTDP-4-oxo-2-deoxy-beta-L-xylose; dTDP-4-amino-2,4-dideoxy-beta-L-xylose; dTDP-4-methylamino-2,4-dideoxy-beta-L-xylose; dTDP-4-ethylamino-3-O-methyl-2,4-dideoxy-L-threo-pentopyranose; dTDP-3-methyl-4-oxo-alpha-D-ribopyranose; dTDP-madurosamine

Modules complete in this genome
* dTDP-L-Rha biosynthesis, Glc-1P => dTDP-L-Rha (M00793)

Related pathways
* Novobiocin biosynthesis; Amino sugar and nucleotide sugar metabolism; Streptomycin biosynthesis
